# RNA biosynthesis > RNA polymerase II-dependent transcription > transcription elongation > SPT6-IWS1 transcription elongation complex > component SPT6

Organism: Vaccinium macrocarpon
Source: MapMan bin assignment (PLAZA 5.0)

Genes assigned to this bin (1):
- vmacro08975

Identifier: 15.3.5.4.1
Parent bin: RNA biosynthesis > RNA polymerase II-dependent transcription > transcription elongation > SPT6-IWS1 transcription elongation complex
